Pathway: C5-Branched dibasic acid metabolism - Lachancea thermotolerans
KEGG pathway lth00660
Organism: Lachancea thermotolerans (Eukaryotes > Fungi > Ascomycetes > Saccharomycetes)
Genes are placed on KEGG's reference pathway by orthology. The organism may not use every step.
Class: Metabolism > Carbohydrate metabolism

## Reactions
  D-erythro-3-Methylmalate <=> 2-Oxobutanoate. 2-Oxobutanoate + CO2 + NADH + H+ <=> D-erythro-3-Methylmalate + NAD+ (R00994, EC 1.1.1.85). Catalysed by 3-isopropylmalate dehydrogenase: KLTH0H12188g.
  Pyruvate => (S)-2-Acetolactate. (S)-2-Acetolactate + CO2 <=> 2 Pyruvate (R00226, EC 2.2.1.6). Catalysed by acetolactate synthase I/II/III large subunit: KLTH0D04532g; acetolactate synthase I/III small subunit: KLTH0H12342g.
